Ubiquinone biosynthesis in Coxiella burnetii RSA 493

Class: Cofactor biosynthesis. Proteins placed by automatic annotation (unreviewed entries).

Other members. Genes: ubiK (CBU_2023, Q83A85), ubiB (CBU_2019, Q83A88), ubiJ (CBU_2018, Q83A89), visC (CBU_0076, Q83F72), ubiH (CBU_0075, Q83F73)
